Phosphatidylethanolamine biosynthesis in Vibrio gigantis

Class: Phospholipid metabolism. Proteins placed by automatic annotation (unreviewed entries).

Sub-pathway: phosphatidylethanolamine from CDP-diacylglycerol
Step 2 of 2: phosphatidylserine decarboxylase (EC 4.1.1.65). Genes: psd (F4W18_23885, A0A5M9N2I6)
  a 1,2-diacyl-sn-glycero-3-phospho-L-serine + H(+) = a 1,2-diacyl-sn-glycero-3-phosphoethanolamine + CO2 [RHEA:20828]
